16S rRNA modification in Halomonas elongata DSM 2581

Genome GCF_000196875.2 (Gammaproteobacteria); 12 of 16 orthologous groups present.

- RsmA, 16S rRNA A1518 and A1519 N6-dimethyltransferase RsmA/KsgA/DIM1 (COG0030; EC 2.1.1.182): HELO_RS13635 (WP_013333238.1, 268 aa)
  adenosine(1518)/adenosine(1519) in 16S rRNA + 4 S-adenosyl-L-methionine = N(6)-dimethyladenosine(1518)/N(6)-dimethyladenosine(1519) in 16S rRNA + 4 S-adenosyl-L-homocysteine + 4 H(+)
- RsmB, 16S rRNA C967 or C1407 C5-methylase, RsmB/RsmF family (COG0144; EC 2.1.1.176): HELO_RS01975 (WP_013331129.1, 447 aa)
  cytidine(967) in 16S rRNA + S-adenosyl-L-methionine = 5-methylcytidine(967) in 16S rRNA + S-adenosyl-L-homocysteine + H(+)
- RsmC, 16S rRNA G1207 or 23S rRNA G1835 methylase RsmC/RlmG (COG2813; EC 2.1.1.172;EC 2.1.1.174): HELO_RS03780 (WP_013331464.1, 329 aa)
  guanosine(1207) in 16S rRNA + S-adenosyl-L-methionine = N(2)-methylguanosine(1207) in 16S rRNA + S-adenosyl-L-homocysteine + H(+); guanosine(1835) in 23S rRNA + S-adenosyl-L-methionine = N(2)-methylguanosine(1835) in 23S rRNA + S-adenosyl-L-homocysteine + H(+)
- RsmD, 16S rRNA G966 N2-methylase RsmD (COG0742; EC 2.1.1.171): HELO_RS15500 (WP_013333592.1, 217 aa)
  guanosine(966) in 16S rRNA + S-adenosyl-L-methionine = N(2)-methylguanosine(966) in 16S rRNA + S-adenosyl-L-homocysteine + H(+)
- RsmE, 16S rRNA U1498 N3-methylase RsmE (COG1385; EC 2.1.1.193): HELO_RS00175 (WP_013330791.1, 248 aa), HELO_RS13750 (WP_013333260.1, 237 aa)
  uridine(1498) in 16S rRNA + S-adenosyl-L-methionine = N(3)-methyluridine(1498) in 16S rRNA + S-adenosyl-L-homocysteine + H(+)
- RsmG, 16S rRNA G527 N7-methylase RsmG (COG0357; EC 2.1.1.170): HELO_RS18970 (WP_013334208.1, 220 aa)
  guanosine(527) in 16S rRNA + S-adenosyl-L-methionine = N(7)-methylguanosine(527) in 16S rRNA + S-adenosyl-L-homocysteine
- RmsH, 16S rRNA C1402 N4-methylase RsmH (COG0275; EC 2.1.1.199): HELO_RS05155 (WP_013331709.1, 318 aa)
  cytidine(1402) in 16S rRNA + S-adenosyl-L-methionine = N(4)-methylcytidine(1402) in 16S rRNA + S-adenosyl-L-homocysteine + H(+)
- RsmI, 16S rRNA C1402 (ribose-2'-O) methylase RsmI (COG0313; EC 2.1.1.198): HELO_RS05145 (WP_013331708.1, 285 aa)
  cytidine(1402) in 16S rRNA + S-adenosyl-L-methionine = 2'-O-methylcytidine(1402) in 16S rRNA + S-adenosyl-L-homocysteine + H(+)
- RimM, 16S rRNA maturation factor RimM (COG0806): HELO_RS15630 (WP_225884421.1, 190 aa)
- RsuA, 16S rRNA U516 or 23S rRNA U2605 pseudouridylate synthase RsuA (COG1187; EC 5.4.99.19): HELO_RS03610 (WP_013331433.1, 287 aa), HELO_RS09395 (WP_013332458.1, 233 aa), HELO_RS11400 (WP_109637466.1, 195 aa)
  uridine(516) in 16S rRNA = pseudouridine(516) in 16S rRNA
- YbeY, 16S rRNA maturation RNase YbeY (COG0319): HELO_RS13175 (WP_013333147.1, 171 aa)
- RlmE, 16S rRNA U1369 methylase RlmE/FtsJ (COG0293): HELO_RS17265 (WP_049786253.1, 196 aa)
Not found in this genome: IMP4 (COG2136), Nop10 (COG2260), Tsr3 (COG2042), GAR1 (COG3277)
